Protein lipoylation via endogenous pathway in Marinomonas posidonica IVIA-Po-181

Class: Protein modification. Proteins placed by automatic annotation (unreviewed entries).

Sub-pathway: protein N(6)-(lipoyl)lysine from octanoyl-[acyl-carrier-protein]
Step 1 of 2: lipoyl(octanoyl) transferase (EC 2.3.1.181). Genes: lipB (Mar181_1228, F6CVX6)
  octanoyl-[ACP] + L-lysyl-[protein] = N(6)-octanoyl-L-lysyl-[protein] + holo-[ACP] + H(+) [RHEA:17665]
Step 2 of 2: lipoyl synthase (EC 2.8.1.8). Genes: lipA (Mar181_1229, F6CVX7)
  [[Fe-S] cluster scaffold protein carrying a second [4Fe-4S](2+) cluster] + N(6)-octanoyl-L-lysyl-[protein] + 2 oxidized [2Fe-2S]-[ferredoxin] + 2 S-adenosyl-L-methionine + 4 H(+) = [[Fe-S] cluster scaffold protein] + N(6)-[(R)-dihydrolipoyl]-L-lysyl-[protein] + 4 Fe(3+) + 2 hydrogen sulfide + 2 5'-deoxyadenosine + 2 L-methionine + 2 reduced [2Fe-2S]-[ferredoxin] [RHEA:16585]
